# Non-homologous end-joining - Ustilaginoidea virens
KEGG pathway uvi03450
Organism: Ustilaginoidea virens (Eukaryotes > Fungi > Ascomycetes > Sordariomycetes)
Derived from the reference map by orthology, which does not show that the pathway is active here.
Only part of this genome's gene assignments is listed here.
Class: Genetic Information Processing > Replication and repair

Nonhomologous end joining (NHEJ) eliminates DNA double-strand breaks (DSBs) by direct ligation. NHEJ involves binding of the KU heterodimer to double-stranded DNA ends, recruitment of DNA-PKcs (MRX complex in yeast), processing of ends, and recruitment of the DNA ligase IV (LIG4)-XRCC4 complex, which brings about ligation. A recent study shows that bacteria accomplish NHEJ using just two proteins (Ku and DNA ligase), whereas eukaryotes require many factors. NHEJ repairs DSBs at all stages of the cell cycle, bringing about the ligation of two DNA DSBs without the need for sequence homology, and so is error-prone.

Genes
* UV8b_05127 (66065905): flap endonuclease-1 [K04799; EC 3.1.-.-]
* UV8b_06937 (66067714): DNA ligase 4 [K10777; EC 6.5.1.1]
* UV8b_07779 (66068556): DNA ligase 4 [K10777; EC 6.5.1.1]
* UV8b_05987 (66066764): double-strand break repair protein MRE11 [K10865]
* UV8b_04182 (66064960): DNA repair protein RAD50 [K10866; EC 3.6.-.-]
* UV8b_00908 (66061686): ATP-dependent DNA helicase 2 subunit 1 [K10884]
* UV8b_03002 (66063780): DNA polymerase IV [K10981; EC 2.7.7.7]
* UV8b_06357 (66067134): DNA polymerase IV [K10981; EC 2.7.7.7]
